Lysosome - Anopheles funestus (African malaria mosquito)
KEGG pathway afun04142
Organism: Anopheles funestus (African malaria mosquito) (Eukaryotes > Animals > Insects > Diptera)
The steps and any description are KEGG's general ones. This genome's genes are matched to them by orthology.
Class: Cellular Processes > Transport and catabolism

Lysosomes are membrane-delimited organelles in animal cells serving as the cell's main digestive compartment to which all sorts of macromolecules are delivered for degradation. They contain more than 40 hydrolases in an acidic environment (pH of about 5). After synthesis in the ER, lysosomal enzymes are decorated with mannose-6-phosphate residues, which are recognized by mannose-6-phosphate receptors in the trans-Golgi network. They are packaged into clathrin-coated vesicles and are transported to late endosomes. Substances for digestion are acquired by the lysosomes via a series of processes including endocytosis, phagocytosis, and autophagy.

## Genes
  Chc (125762378): clathrin heavy chain [K04646]
  AP-2alpha (125763391): AP-2 complex subunit alpha [K11824]
  AP-2mu (125767581): AP-2 complex subunit mu [K11826]
  AP-2sigma (125761021): AP-2 complex subunit sigma [K11827]
  garnet (125763343): AP-3 complex subunit delta [K12396]
  rb (125764792): AP-3 complex subunit beta-2 [K12397]
  carmine (125762368): AP-3 complex subunit mu-1 [K12398]
  or (125771494): AP-3 complex subunit sigma-2 [K12399]
  Blos1 (125760932): biogenesis of lysosome-related organelles complex 1 subunit 1 [K20185]
  Blos2 (125769200): biogenesis of lysosome-related organelles complex 1 subunit 2 [K16750]
  125765177: uncharacterized protein LOC125765177 [K20186]
  Blos4 (125772298): biogenesis of lysosome-related organelles complex 1 subunit 4 [K08366]
  Pldn (125771913): biogenesis of lysosome-related organelles complex 1 subunit 6 [K20188]
  Snapin (125762202): SNAPIN protein homolog [K20002]
  125768510: synaptosomal-associated protein 29-like [K08509]
  Syx17 (125772160): syntaxin-17 [K08491]
  125761439: formylglycine-generating enzyme [K13444; EC 1.8.3.7]
  Gnptab (125770614): N-acetylglucosamine-1-phosphotransferase subunits alpha/beta [K08239; EC 2.7.8.17]
  Lerp (125767220): cation-independent mannose-6-phosphate receptor [K06564]
  AP-1gamma (125762880): AP-1 complex subunit gamma-1 isoform X1 [K12391]
  125765909: AP-1 complex subunit gamma-1-like [K12391]
  AP-1-2beta (125762020): AP-1 complex subunit beta-1 isoform X1 [K12392]
  AP-1mu (125769435): AP-1 complex subunit mu-1 [K12393]
  AP-1sigma (125774812): AP-1 complex subunit sigma-2 isoform X1 [K12394]
  Gga (125768055): ADP-ribosylation factor-binding protein GGA1 isoform X1 [K12404]
  125762874: spatacsin [K19026]
  Sptz (125769872): uncharacterized protein LOC125769872 [K19027]
  Cln3 (125775223): battenin [K12389]
  Vps29 (125765347): vacuolar protein sorting-associated protein 29 [K18467]
  Vps35 (125770841): vacuolar protein sorting-associated protein 35 isoform X1 [K18468]
  Vps26 (125770654): vacuolar protein sorting-associated protein 26B-like [K18466]
  Rab7 (125774881): ras-related protein Rab-7a [K07897; EC 3.6.5.2]
  125762057: V-type proton ATPase catalytic subunit A [K02145; EC 7.1.2.2]
  Vha55 (125764720): V-type proton ATPase subunit B [K02147]
  Vha44 (125769335): V-type proton ATPase subunit C [K02148]
  125762971: V-type proton ATPase subunit D 1 [K02149]
  Vha26 (125765148): V-type proton ATPase subunit E [K02150]
  Vha14-1 (125766056): V-type proton ATPase subunit F [K02151]
  125765487: V-type proton ATPase subunit G-like [K02152]
  125769849: V-type proton ATPase subunit G-like [K02152]
  VhaSFD (125763449): V-type proton ATPase subunit H isoform X1 [K02144]
  Vha100-1 (125762405): V-type proton ATPase 116 kDa subunit a 1 isoform X1 [K02154]
  125774837: V-type proton ATPase 116 kDa subunit a 1-like [K02154]
  125774839: V-type proton ATPase 116 kDa subunit a 1-like [K02154]
  VhaPPA1-1 (125763591): V-type proton ATPase 21 kDa proteolipid subunit c'' [K03661]
  Vha16-1 (125767550): V-type proton ATPase 16 kDa proteolipid subunit c [K02155]
  125760689: V-type proton ATPase subunit d-like [K02146]
  125767057: V-type proton ATPase subunit d [K02146]
  125761745: V-type proton ATPase subunit e 2-like [K02153]
  VhaAC45 (125766002): V-type proton ATPase subunit S1 [K03662]
  Rbcn-3A (125769599): dmX-like protein 1 isoform X1 [K24155]
  rogdi (125767664): protein rogdi isoform X1 [K24628]
  Rbcn-3B (125766225): WD repeat-containing protein 7 isoform X1 [K24738]
  mtd (125764283): serine-rich adhesin for platelets isoform X1 [K25442]
  125762537: lysosome-associated membrane glycoprotein 1-like [K06528]
  125767360: uncharacterized protein LOC125767360 [K28774]
  125761625: CD63 antigen isoform X1 [K06497]
  125764416: CD63 antigen-like [K06497]
  125770715: 23 kDa integral membrane protein-like isoform X1 [K06497]
  Vamp7 (125763020): vesicle-associated membrane protein 7 [K08515]
  Arl8 (125765346): ADP-ribosylation factor-like protein 8 [K07955]
  Vps11 (125765733): vacuolar protein sorting-associated protein 11 homolog [K20179]
  Vps16A (125766337): vacuolar protein sorting-associated protein 16 homolog [K20180]
  dor (125766041): vacuolar protein sorting-associated protein 18 homolog [K20181]
  car (125765014): vacuolar protein sorting-associated protein 33A [K20182]
  Vps39 (125764952): vam6/Vps39-like protein [K20183]
  125774968: vacuolar protein sorting-associated protein 41 homolog [K20184]
  125767915: kxDL motif-containing protein CG10681 [K20818]
  BORCS5 (125772747): uncharacterized protein LOC125772747 [K20819]
  BORCS6 (125762449): BLOC-1-related complex subunit 6 [K20820]
  BORCS7 (125768431): BLOC-1-related complex subunit 7 [K20821]
  125763763: BLOC-1-related complex subunit 8 homolog [K20822]
  Tor (125763344): serine/threonine-protein kinase Tor [K07203; EC 2.7.11.1]
  raptor (125765499): LOW QUALITY PROTEIN: regulatory-associated protein of mTOR [K07204]
  Lst8 (125773055): protein LST8 homolog [K08266]
  Tti1 (125761261): TELO2-interacting protein 1 homolog [K20403]
  RagA-B (125765450): ras-related GTP-binding protein A [K16185]
  RagC-D (125769937): ras-related GTP-binding protein C [K16186]
  Lamtor1 (125769980): uncharacterized protein LOC125769980 [K20397]
  Lamtor2 (125770738): ragulator complex protein LAMTOR2 homolog [K20398]
  Lamtor3 (125767313): ragulator complex protein LAMTOR3 homolog [K04370]
  Lamtor4 (125772197): ragulator complex protein LAMTOR4 homolog [K20399]
  Lamtor5 (125761746): uncharacterized protein LOC125761746 [K16344]
  125761809: MTOR-associated protein MEAK7 [K27947]
  anchor (125770337): integral membrane protein GPR155 [K28455]
  FIG4 (125763194): polyphosphoinositide phosphatase [K22913; EC 3.1.3.-]
  fab1 (125770624): putative 1-phosphatidylinositol 3-phosphate 5-kinase [K00921; EC 2.7.1.150]
  Hgsnat (125767730): heparan-alpha-glucosaminide N-acetyltransferase [K10532; EC 2.3.1.78]
  125767272: mucolipin-3-like [K04994]
  Mvl (125762964): protein Malvolio [K21398]
  125771792: major facilitator superfamily domain-containing protein 8-like isoform X1 [K12307]
  125771805: major facilitator superfamily domain-containing protein 8-like [K12307]
  ClC-b (125767802): H(+)/Cl(-) exchange transporter 7 [K05016]
  125773165: osteopetrosis-associated transmembrane protein 1 [K23863]
  Npc1a (125762097): NPC intracellular cholesterol transporter 1 isoform X1 [K12385]
  125763743: patched domain-containing protein 3-like [K12385]
  Npc1b (125769947): NPC intracellular cholesterol transporter 1 homolog 1b [K12385]
  125761244: NPC intracellular cholesterol transporter 2 homolog a-like [K13443]
  125761245: NPC intracellular cholesterol transporter 2 homolog a-like [K13443]
  125761246: uncharacterized protein LOC125761246 [K13443]
  Npc2f (125761458): NPC intracellular cholesterol transporter 2 [K13443]
  Npc2b (125761459): ecdysteroid-regulated 16 kDa protein [K13443]
  125761462: NPC intracellular cholesterol transporter 2-like [K13443]
  125761463: NPC intracellular cholesterol transporter 2-like [K13443]
  125761464: uncharacterized protein LOC125761464 [K13443]
  125768150: NPC intracellular cholesterol transporter 2-like [K13443]
  Npc2a (125768426): NPC intracellular cholesterol transporter 2 homolog a [K13443]
  125769373: MD-2-related lipid-recognition protein-like isoform X1 [K13443]
  125770728: NPC intracellular cholesterol transporter 2-like [K13443]
  125775093: NPC intracellular cholesterol transporter 2 homolog a-like [K13443]
  Vps13 (125768806): intermembrane lipid transfer protein Vps13 isoform X1 [K19525]
  Osbp (125767952): oxysterol-binding protein 1 isoform X1 [K20456]
  125767278: oxysterol-binding protein-related protein 2 isoform X1 [K20174]
  Ent2 (125760947): equilibrative nucleoside transporter 1 isoform X1 [K15014]
  Ent1 (125762944): equilibrative nucleoside transporter 1 [K15014]
  125760852: proton-coupled amino acid transporter-like protein pathetic isoform X1 [K14209]
  125760853: proton-coupled amino acid transporter-like protein CG1139 [K14209]
  125760854: proton-coupled amino acid transporter-like protein CG1139 [K14209]
  125761130: proton-coupled amino acid transporter-like protein CG1139 isoform X1 [K14209]
  125767538: proton-coupled amino acid transporter-like protein pathetic [K14209]
  125767541: proton-coupled amino acid transporter-like protein CG1139 [K14209]
  125769104: proton-coupled amino acid transporter-like protein pathetic isoform X1 [K14209]
  125769682: proton-coupled amino acid transporter-like protein pathetic [K14209]
  path (125769936): proton-coupled amino acid transporter-like protein pathetic isoform X1 [K14209]
  125770729: proton-coupled amino acid transporter 2-like [K14209]
  125771852: proton-coupled amino acid transporter-like protein CG1139 [K14209]
  125774852: cystinosin homolog [K12386]
  Picot (125769058): putative inorganic phosphate cotransporter isoform X1 [K12301]
  CtsB (125763882): cathepsin B [K01363; EC 3.4.22.1]
  125763883: cathepsin B-like [K01363; EC 3.4.22.1]
  125764396: cathepsin B-like [K01363; EC 3.4.22.1]
  125764435: lysosomal aspartic protease [K01379; EC 3.4.23.5]
  125770232: cathepsin L-like [K01365; EC 3.4.22.15]
  125764840: cathepsin O-like [K01374; EC 3.4.22.42]
  125764236: beta-galactosidase-like [K12309; EC 3.2.1.23]
  125764237: beta-galactosidase-like isoform X1 [K12309; EC 3.2.1.23]
  125764238: beta-galactosidase-1-like protein [K12309; EC 3.2.1.23]
  125764950: lysosomal alpha-glucosidase-like [K12316; EC 3.2.1.20]
  125774851: lysosomal acid glucosylceramidase [K01201; EC 3.2.1.45]
  125767205: alpha-L-iduronidase isoform X1 [K01217; EC 3.2.1.76]
  125762438: alpha-N-acetylgalactosaminidase [K01204; EC 3.2.1.49]
  125769328: alpha-N-acetylgalactosaminidase [K01204; EC 3.2.1.49]
  Naglu (125766976): alpha-N-acetylglucosaminidase [K01205; EC 3.2.1.50]
  125770154: beta-glucuronidase isoform X1 [K01195; EC 3.2.1.31]
  Fuca (125771314): putative alpha-L-fucosidase [K01206; EC 3.2.1.51]
  Hexo2 (125760974): chitooligosaccharidolytic beta-N-acetylglucosaminidase [K12373; EC 3.2.1.52]
  125761641: beta-hexosaminidase subunit beta-like [K12373; EC 3.2.1.52]
  Hexo1 (125769209): chitooligosaccharidolytic beta-N-acetylglucosaminidase isoform X1 [K12373; EC 3.2.1.52]
  beta-Man (125766051): beta-mannosidase [K01192; EC 3.2.1.25]
  125765545: lysosomal alpha-mannosidase-like [K12311; EC 3.2.1.24]
  125765547: lysosomal alpha-mannosidase-like isoform X1 [K12311; EC 3.2.1.24]
  125770588: hyaluronidase Tab y 2.0101-like [K01197; EC 3.2.1.35]
  125768372: arylsulfatase B-like [K01135; EC 3.1.6.12]
  125768764: arylsulfatase B-like isoform X1 [K01135; EC 3.1.6.12]
  125768768: arylsulfatase B-like [K01135; EC 3.1.6.12]
  125768716: N-acetylglucosamine-6-sulfatase-like [K01137; EC 3.1.6.14]
  Ids (125767732): iduronate 2-sulfatase [K01136; EC 3.1.6.13]
  Sgsh (125763666): N-sulphoglucosamine sulphohydrolase [K01565; EC 3.10.1.1]
  125760466: lipase 3-like [K01052; EC 3.1.1.13]
  125760469: lipase 1-like [K01052; EC 3.1.1.13]
  125760474: lipase 1-like [K01052; EC 3.1.1.13]
  125762275: lipase 3-like [K01052; EC 3.1.1.13]
  125762276: lipase 3-like [K01052; EC 3.1.1.13]
  125762277: lipase 3-like [K01052; EC 3.1.1.13]
  125762441: lipase 3-like [K01052; EC 3.1.1.13]
  125763076: lipase 3-like [K01052; EC 3.1.1.13]
  125765325: lipase 3-like [K01052; EC 3.1.1.13]
  125766011: lipase 1-like [K01052; EC 3.1.1.13]
  125768191: lipase 1-like [K01052; EC 3.1.1.13]
  125764509: phospholipase A2 group XV-like [K06129; EC 3.1.1.5]
  DNaseII (125762227): deoxyribonuclease-2-alpha [K01158; EC 3.1.22.1]
  125764138: lysosomal acid phosphatase [K14410; EC 3.1.3.2]
  Acph-1 (125765069): prostatic acid phosphatase [K14410; EC 3.1.3.2]
  125765659: sphingomyelin phosphodiesterase 1-like [K12350; EC 3.1.4.12]
  125770155: sphingomyelin phosphodiesterase isoform X1 [K12350; EC 3.1.4.12]
  125769814: N(4)-(Beta-N-acetylglucosaminyl)-L-asparaginase [K01444; EC 3.5.1.26]
  Sap-r (125768384): uncharacterized protein LOC125768384 [K12382]
  Ppt1 (125760977): palmitoyl-protein thioesterase 1 [K01074; EC 3.1.2.22]
  Ppt2 (125762538): lysosomal thioesterase PPT2 homolog [K01074; EC 3.1.2.22]

## Compounds on the reference map, across all species
ATP; ADP; D-Mannose; D-Mannose 6-phosphate

## Related pathways
  Other glycan degradation; Glycosaminoglycan degradation; SNARE interactions in vesicular transport; Autophagy - animal; Endocytosis
